Organism: Legionella norrlandica. Proteins placed by automatic annotation (unreviewed entries).

Sub-pathway: CDP-diacylglycerol from sn-glycerol 3-phosphate
Step 3 of 3: phosphatidate cytidylyltransferase (EC 2.7.7.41). Genes: EP47_09090 (A0A0A2SPL9)
  a 1,2-diacyl-sn-glycero-3-phosphate + CTP + H(+) = a CDP-1,2-diacyl-sn-glycerol + diphosphate [RHEA:16229]

Pathway: CDP-diacylglycerol biosynthesis (phospholipid metabolism) in Legionella norrlandica.
